Pathway: Mismatch repair - Prevotella histicola
KEGG pathway phis03430
Organism: Prevotella histicola (Prokaryotes > Bacteria > Bacteroidota > Prevotella)
Genes are placed on KEGG's reference pathway by orthology. The organism may not use every step.
Only part of this genome's gene assignments is listed here.
Class: Genetic Information Processing > Replication and repair

DNA mismatch repair (MMR) is a highly conserved biological pathway that plays a key role in maintaining genomic stability. MMR corrects DNA mismatches generated during DNA replication, thereby preventing mutations from becoming permanent in dividing cells. MMR also suppresses homologous recombination and was recently shown to play a role in DNA damage signaling. Defects in MMR are associated with genome-wide instability, predisposition to certain types of cancer including HNPCC, resistance to certain chemotherapeutic agents, and abnormalities in meiosis and sterility in mammalian systems. The Escherichia coli MMR pathway has been extensively studied and is well characterized. In E. coli, the mismatch-activated MutS-MutL-ATP complex licenses MutH to incise the nearest unmethylated GATC sequence. UvrD and an exonuclease generate a gap. This gap is filled by pol III and DNA ligase. The GATC sites are then methylated by Dam. Several human MMR proteins have been identified based on their homology to E. coli MMR proteins. These include human homologs of MutS and MutL. Although E. coli MutS and MutL proteins are homodimers, human MutS and MutL homologs are heterodimers. The role of hemimethylated dGATC sites as a signal for strand discrimination is not conserved from E. coli to human. Human MMR is presumed to be nick-directed in vivo, and is thought to discriminate daughter and template strands using a strand-specific nick.

Genes
ligA (J5A62_05455): NAD-dependent DNA ligase LigA [K01972; EC 6.5.1.2]
dnaE (J5A62_06145): DNA polymerase III subunit alpha [K02337; EC 2.7.7.7]
dnaN (J5A62_03520): DNA polymerase III subunit beta [K02338; EC 2.7.7.7]
holA (J5A62_02770): DNA polymerase III subunit delta [K02340; EC 2.7.7.7]
J5A62_06240: ATP-binding protein [K02341; EC 2.7.7.7]
J5A62_03525: 3'-5' exonuclease [K02342; EC 2.7.7.7]
J5A62_05405: 3'-5' exonuclease [K02342; EC 2.7.7.7]
J5A62_02675: DNA polymerase III subunit gamma/tau [K02343; EC 2.7.7.7]
mutS (J5A62_08230): DNA mismatch repair protein MutS [K03555]
mutL (J5A62_01330): DNA mismatch repair protein MutL [K03572]
J5A62_09580: exodeoxyribonuclease VII large subunit [K03601; EC 3.1.11.6]
xseB (J5A62_09585): exodeoxyribonuclease VII small subunit [K03602; EC 3.1.11.6]
J5A62_04280: UvrD-helicase domain-containing protein [K03657; EC 5.6.2.4]
J5A62_05415: UvrD-helicase domain-containing protein [K03657; EC 5.6.2.4]
J5A62_11690: DNA adenine methylase [K06223; EC 2.1.1.72]
recJ (J5A62_03220): single-stranded-DNA-specific exonuclease [K07462; EC 3.1.-.-]
